BBS10: predicted functional interactions
Reactome functional interaction network. Organism: Homo sapiens.

- BBS10 has a predicted functional interaction (classifier score) with CEP290 (0.90), IQCB1 (0.89).